# Vesicle trafficking > post-Golgi trafficking > target membrane fusion > membrane fusion complexes > Qc-type SNARE components > Bs14-group component

Organism: Musa acuminata
Source: MapMan bin assignment (PLAZA 5.0)

Genes assigned to this bin (4):
Ma02_g06080, Ma05_g21960, Ma07_g16800, Ma11_g15620

Identifier: 22.3.5.1.4.4
Parent bin: Vesicle trafficking > post-Golgi trafficking > target membrane fusion > membrane fusion complexes > Qc-type SNARE components
